Organism: Shewanella psychrophila. Proteins placed by automatic annotation (unreviewed entries).

Sub-pathway: formate from pyruvate
Step 1 of 1: formate C-acetyltransferase (EC 2.3.1.54). Genes: Sps_03564 (A0A1S6HT64)
  formate + acetyl-CoA = pyruvate + CoA [RHEA:11844]

Pathway: pyruvate fermentation (fermentation) in Shewanella psychrophila.
